Urea cycle in Bagarius yarrelli

Class: Nitrogen metabolism. Proteins placed by automatic annotation (unreviewed entries).

Sub-pathway: (N(omega)-L-arginino)succinate from L-aspartate and L-citrulline
Step 1 of 1: argininosuccinate synthase (EC 6.3.4.5). Genes: Baya_5796 (A0A556TYJ4)
  L-citrulline + L-aspartate + ATP = 2-(N(omega)-L-arginino)succinate + AMP + diphosphate + H(+) [RHEA:10932]

Sub-pathway: L-ornithine and urea from L-arginine
Step 1 of 1: arginase (EC 3.5.3.1). Genes: Baya_7423 (A0A556U121), Baya_12979 (A0A556V4X3)
  L-arginine + H2O = urea + L-ornithine [RHEA:20569]
